Organism: Planotetraspora phitsanulokensis. Proteins placed by automatic annotation (unreviewed entries).

Other members. Genes: Pph01_34730 (A0A8J3U598)

Pathway: UDP-alpha-D-xylose biosynthesis (nucleotide-sugar biosynthesis) in Planotetraspora phitsanulokensis.
